EME1
Organism: Homo sapiens
Evidence: text mining, prediction, high-throughput screens or automatic expansion of pathway diagrams; not curated as such by hand
Identifier: Q96AY2
Protein name: Structure-specific endonuclease subunit EME1

Text-mined or predicted regulation:
E2F4 (Transcription factor E2F4) regulates transcription of EME1 [HTRIdb, PAZAR, DoRothEA confidence D; PMID 17531812]
Transcription factors without a cited paper, each regulates transcription of EME1: CTCF [PAZAR, DoRothEA confidence D]; ETS1 [JASPAR, PAZAR, DoRothEA confidence C]; GABPA, USF1, USF2 [ENCODE-proximal]